# Other glycan degradation - Nothoprocta perdicaria (Chilean tinamou)
KEGG pathway npd00511
Organism: Nothoprocta perdicaria (Chilean tinamou) (Eukaryotes > Animals > Birds > Palaeognathae)
Projected from a reference pathway through KEGG orthologs, so not all of it need apply to this organism.
Class: Metabolism > Glycan biosynthesis and metabolism

## Genes
MAN2B2 (112943067): epididymis-specific alpha-mannosidase [K12312; EC 3.2.1.24]
GLB1 (112943748): beta-galactosidase [K12309; EC 3.2.1.23]
NEU4 (112944843): LOW QUALITY PROTEIN: sialidase-4 [K12357; EC 3.2.1.18]
HEXB (112944868): beta-hexosaminidase subunit beta [K12373; EC 3.2.1.52]
ENGASE (112945282): cytosolic endo-beta-N-acetylglucosaminidase [K01227; EC 3.2.1.96]
FUCA2 (112947166): plasma alpha-L-fucosidase isoform X1 [K01206; EC 3.2.1.51]
AGA (112948546): N(4)-(beta-N-acetylglucosaminyl)-L-asparaginase [K01444; EC 3.5.1.26]
NEU3 (112949164): sialidase-3 [K12357; EC 3.2.1.18]
NEU2 (112949218): sialidase-2 [K12357; EC 3.2.1.18]
FUCA1 (112950863): tissue alpha-L-fucosidase [K01206; EC 3.2.1.51]
GBA2 (112952173): non-lysosomal glucosylceramidase [K17108; EC 3.2.1.45]
HEXA (112952297): beta-hexosaminidase subunit alpha [K12373; EC 3.2.1.52]
112952984: glucosylceramidase-like [K01201; EC 3.2.1.45]
GBA1 (112953000): glucosylceramidase [K01201; EC 3.2.1.45]
112953001: glucosylceramidase-like [K01201; EC 3.2.1.45]
NEU1 (112956988): sialidase-1 [K01186; EC 3.2.1.18]
MANBA (112957316): beta-mannosidase isoform X1 [K01192; EC 3.2.1.25]
MAN2B1 (112957581): lysosomal alpha-mannosidase [K12311; EC 3.2.1.24]
HEXD (112957644): hexosaminidase D isoform X1 [K14459; EC 3.2.1.52]
MAN2C1 (112958933): alpha-mannosidase 2C1 isoform X1 [K01191; EC 3.2.1.24]
112959900: hexosaminidase D-like [K14459; EC 3.2.1.52]

## Related pathways
N-Glycan biosynthesis; Glycosphingolipid biosynthesis - ganglio series
